AMP biosynthesis via salvage pathway in Loxia leucoptera

Class: Purine metabolism. Proteins placed by automatic annotation (unreviewed entries).

Sub-pathway: AMP from adenine
Step 1 of 1: adenine phosphoribosyltransferase (EC 2.4.2.7). Genes: Aprt_1 (LOXLEU_R11895, A0A7K9GMJ1)
  AMP + diphosphate = 5-phospho-alpha-D-ribose 1-diphosphate + adenine [RHEA:16609]

Sub-pathway: AMP from adenosine
Step 1 of 1: adenosine kinase (EC 2.7.1.20). Genes: Adk (LOXLEU_R12991, A0A7K9GI12)
  adenosine + ATP = AMP + ADP + H(+) [RHEA:20824]
